Pathway: Trail mediated signaling pathway
Species: Chinchilla lanigera
Database: Rat Genome Database Pathway Ontology annotations
Description: Trail-mediated signaling leads to apoptosis via assembly of the DISC complex (Death-Inducing Signaling Complex) downstream of its receptors.
Identifier: PW:0000682
Parent terms: is a extrinsic apoptotic pathway; is a tumor necrosis factor superfamily mediated signaling pathway
Evidence codes: ISO sequence orthology

Genes annotated directly (7):
- Bid (BH3 interacting domain death agonist): ISO PMID:17403612
- Casp3 (caspase 3): ISO PMID:17403612
- Casp7 (caspase 7): ISO PMID:19961901
- Casp8 (caspase 8): ISO from PID; ISO PMID:17403612
- Cflar (CASP8 and FADD like apoptosis regulator): ISO from PID; ISO PMID:17403612
- Fadd (Fas associated via death domain): ISO from PID; ISO PMID:17403612
- Tnfsf10 (TNF superfamily member 10): ISO from PID; ISO PMID:17403612; ISO PMID:19385008

Genes annotated directly: ISO from PID (18):
Mapk8, Ikbkg, Tradd, Smpd1, Traf2, Pik3cd, Ripk1, Pik3ca, Map3k1, Ikbkb, Pik3r1, Dap3, Chuk, Pik3cb, Pik3r2, Mapk3, Mapk1, Map2k4
